MapMan bin: RNA processing > organelle machinery > pre-mRNA splicing > plastidial RNA splicing > group-II intron splicing > basal splicing factor (WTF1)
Species: Chenopodium quinoa
Database: MapMan bin assignment (PLAZA 5.0)
Identifier: 16.11.4.1.1.4
Parent bin: RNA processing > organelle machinery > pre-mRNA splicing > plastidial RNA splicing > group-II intron splicing

Genes assigned to this bin (2):
- LOC110721425 (protein ROOT PRIMORDIUM DEFECTIVE 1-like)
- LOC110714603 (protein ROOT PRIMORDIUM DEFECTIVE 1-like)
